S-adenosyl-L-methionine biosynthesis in Vagococcus hydrophili

Class: Amino-acid biosynthesis. Proteins placed by automatic annotation (unreviewed entries).

Sub-pathway: S-adenosyl-L-methionine from L-methionine
Step 1 of 1: methionine adenosyltransferase (EC 2.5.1.6). Genes: metK (G7082_04925, A0A6G8ASF3)
  L-methionine + ATP + H2O = S-adenosyl-L-methionine + phosphate + diphosphate [RHEA:21080]
